Phosphatidylglycerol biosynthesis in Acetivibrio straminisolvens JCM 21531

Class: Phospholipid metabolism. Proteins placed by automatic annotation (unreviewed entries).

Sub-pathway: phosphatidylglycerol from CDP-diacylglycerol
Step 1 of 2: CDP-diacylglycerol--glycerol-3-phosphate 1-phosphatidyltransferase (EC 2.7.8.5). Genes: JCM21531_2715 (W4V7P5)
  a CDP-1,2-diacyl-sn-glycerol + sn-glycerol 3-phosphate = a 1,2-diacyl-sn-glycero-3-phospho-(1'-sn-glycero-3'-phosphate) + CMP + H(+) [RHEA:12593]
